Fatty acid beta-oxidation in Flagellimonas oceani

Class: Lipid metabolism. Proteins placed by automatic annotation (unreviewed entries).

Member: 3-hydroxyacyl-CoA dehydrogenase (EC 1.1.1.35). Genes: GVT53_09420 (A0A6G7J1Z7)
  a (3S)-3-hydroxyacyl-CoA + NAD(+) = a 3-oxoacyl-CoA + NADH + H(+) [RHEA:22432]
